Organism: Streptomyces piniterrae. Proteins placed by automatic annotation (unreviewed entries).

Other members. Genes: FCH28_15690 (A0A4U0NJT4), FCH28_06160 (A0A4U0NRJ7), shc (FCH28_05450, A0A4V5MLF3)

Pathway: hopanoid biosynthesis (secondary metabolite biosynthesis) in Streptomyces piniterrae.
